Lipid metabolism > fatty acid metabolism > fatty acid degradation > glyoxylate cycle > peroxisomal NAD-dependent malate dehydrogenase
Marchantia polymorpha, MapMan bin assignment (MapMan store resource 538)

Identifier: 5.1.9.6.5
Parent bin: Lipid metabolism > fatty acid metabolism > fatty acid degradation > glyoxylate cycle

Genes assigned to this bin (1):
- mapoly0015s0129
